Organism: Gardnerella greenwoodii. Proteins placed by automatic annotation (unreviewed entries).

Sub-pathway: XMP from IMP
Step 1 of 1: IMP dehydrogenase (EC 1.1.1.205). Genes: guaB (CJ216_00890, A0A2N6RXE6)
  IMP + NAD(+) + H2O = XMP + NADH + H(+) [RHEA:11708]

Pathway: XMP biosynthesis via de novo pathway (purine metabolism) in Gardnerella greenwoodii.
